Phospholipid metabolism in Kangsaoukella pontilimi

Class: Lipid metabolism. Proteins placed by automatic annotation (unreviewed entries).

Member: acyl phosphate:glycerol-3-phosphate acyltransferase (EC 2.3.1.275). Genes: plsY (GQ651_15770, A0A7C9IS09)
  an acyl phosphate + sn-glycerol 3-phosphate = a 1-acyl-sn-glycero-3-phosphate + phosphate [RHEA:34075]
Member: phosphate acyltransferase (EC 2.3.1.274). Genes: plsX (GQ651_04440, A0A7C9IF44)
  a fatty acyl-[ACP] + phosphate = an acyl phosphate + holo-[ACP] [RHEA:42292]
